A KEGG organism pathway
Organism: Orrella daihaiensis (Prokaryotes > Bacteria > Betaproteobacteria > Orrella)
The steps and any description are KEGG's general ones. This genome's genes are matched to them by orthology.
Only part of this genome's gene assignments is listed here.

[Reaction sequence 1]
1. Acetyl-CoA <=> Acetyl phosphate. Acetyl-CoA + Orthophosphate <=> CoA + Acetyl phosphate (R00230, EC 2.3.1.8). Catalysed by phosphate acetyltransferase: DHf2319_04265.
2. Acetyl phosphate <=> Acetate. ATP + Acetate <=> ADP + Acetyl phosphate (R00315, EC 2.7.2.1). Catalysed by acetate kinase: DHf2319_02915.

[Further reactions]
L-Cysteate => Taurine. L-Cysteate <=> Taurine + CO2 (R01682, EC 4.1.1.15). Catalysed by glutamate decarboxylase: DHf2319_11325.
Taurine => 5-L-Glutamyl-taurine. (5-L-Glutamyl)-peptide + Taurine <=> Peptide + 5-L-Glutamyl-taurine (R01687, EC 2.3.2.2). Catalysed by gamma-glutamyltranspeptidase / glutathione hydrolase: DHf2319_02870, DHf2319_06005, DHf2319_07330, ggt (DHf2319_07405), DHf2319_10520.
L-Alanine <=> Pyruvate. L-Alanine + NAD+ + H2O <=> Pyruvate + Ammonia + NADH + H+ (R00396, EC 1.4.1.1). Catalysed by alanine dehydrogenase: ald (DHf2319_02905).
3-Sulfino-L-alanine => Hypotaurine. 3-Sulfino-L-alanine <=> Hypotaurine + CO2 (R02466, EC 4.1.1.15). Catalysed by glutamate decarboxylase: DHf2319_11325.

This pathway is Taurine and hypotaurine metabolism - Orrella daihaiensis.
KEGG pathway odh00430
Class: Metabolism > Metabolism of other amino acids

[Modules complete in this genome]
Phosphate acetyltransferase-acetate kinase pathway, acetyl-CoA => acetate (M00579)
